# Butanoate metabolism - Cellvibrio japonicus
KEGG pathway cja00650
Organism: Cellvibrio japonicus (Prokaryotes > Bacteria > other Gammaproteobacteria > Cellvibrio)
Genes are placed on KEGG's reference pathway by orthology. The organism may not use every step.
Class: Metabolism > Carbohydrate metabolism

[Reactions]
(S)-3-Hydroxy-3-methylglutaryl-CoA => Acetoacetate + Acetyl-CoA. (S)-3-Hydroxy-3-methylglutaryl-CoA <=> Acetyl-CoA + Acetoacetate (R01360, EC 4.1.3.4). Catalysed by hydroxymethylglutaryl-CoA lyase: CJA_2967.
Succinate semialdehyde => Succinate. Succinate semialdehyde + NAD+ + H2O <=> Succinate + NADH + H+ (R00713, EC 1.2.1.16). Catalysed by succinate-semialdehyde dehydrogenase / glutarate-semialdehyde dehydrogenase: gabD (CJA_2087).
Succinate semialdehyde => Succinate. Succinate semialdehyde + NADP+ + H2O <=> Succinate + NADPH + H+ (R00714, EC 1.2.1.16, 1.2.1.79). Catalysed by succinate-semialdehyde dehydrogenase / glutarate-semialdehyde dehydrogenase: gabD.
Succinate <=> Fumarate. Quinone + Succinate <=> Hydroquinone + Fumarate (R02164, EC 1.3.5.1). Catalysed by succinate dehydrogenase flavoprotein subunit: sdhA (CJA_1503); succinate dehydrogenase iron-sulfur subunit: sdhB (CJA_1504); succinate dehydrogenase cytochrome b subunit: CJA_1501; succinate dehydrogenase membrane anchor subunit: CJA_1502.
Pyruvate => (S)-2-Acetolactate. (S)-2-Acetolactate + CO2 <=> 2 Pyruvate (R00226, EC 2.2.1.6). Catalysed by acetolactate synthase I/II/III large subunit: ilvB (CJA_0664), CJA_0759; acetolactate synthase I/III small subunit: ilvN (CJA_0665).
Butanal => Butanoyl-CoA. Butanal + CoA + NAD+ <=> Butanoyl-CoA + NADH + H+ (R01172, EC 1.2.1.10, 1.2.1.87). Catalysed by acetaldehyde/propanal dehydrogenase: nahO (CJA_1528).
Crotonoyl-CoA => Butanoyl-CoA. Butanoyl-CoA + NAD+ <=> Crotonoyl-CoA + NADH + H+ (R01171, EC 1.3.1.44). Catalysed by enoyl-[acyl-carrier protein] reductase / trans-2-enoyl-CoA reductase (NAD+): CJA_1411.
(R)-3-Hydroxybutanoyl-CoA <=> Crotonoyl-CoA. (R)-3-Hydroxybutanoyl-CoA <=> Crotonoyl-CoA + H2O (R03027, EC 4.2.1.55). Catalysed by 3-hydroxybutyryl-CoA dehydratase: CJA_2592.
Glutaconyl-1-CoA => Crotonoyl-CoA. Glutaconyl-1-CoA <=> Crotonoyl-CoA + CO2 (R03028, EC 1.3.8.6, 7.2.4.5). Catalysed by carboxybiotin decarboxylase: CJA_2758.

[Compounds on the reference map, across all species]
Pyruvate; Acetyl-CoA; L-Glutamate; 2-Oxoglutarate; Succinate; Succinyl-CoA; Fumarate; Methanol; Butanoyl-CoA; Acetoacetate; Acetone; Succinate semialdehyde; Butanoic acid; Acetoacetyl-CoA; 4-Aminobutanoate; (S)-3-Hydroxy-3-methylglutaryl-CoA; (R)-Malate; Diacetyl; (R)-Acetoin; Crotonoyl-CoA; 4-Hydroxybutanoic acid; (R)-3-Hydroxybutanoate; (S)-3-Hydroxybutanoyl-CoA; Maleic acid; Butanal; (S)-Acetoin; Propan-2-ol; Vinylacetyl-CoA; Glutaconyl-1-CoA; Butanoylphosphate; 2-Hydroxyglutarate; (R,R)-Butane-2,3-diol; (S,S)-Butane-2,3-diol; 2-Hydroxyglutaryl-CoA; (R)-3-Hydroxybutanoyl-CoA; (R)-3-((R)-3-Hydroxybutanoyloxy)butanoate; (S)-2-Acetolactate; 1-Butanol; Poly-beta-hydroxybutyrate; 3-Butynoate; 3-Butyn-1-al; 3-Butyn-1-ol; 4-Hydroxybutyryl-CoA; Methyl acetate; meso-2,3-Butanediol; Propane; Butane

[Related pathways]
Glycolysis / Gluconeogenesis; Citrate cycle (TCA cycle); Alanine, aspartate and glutamate metabolism; Arginine and proline metabolism; Pyruvate metabolism; Vitamin B6 metabolism
